Pathway: TGF-beta signaling pathway - Maylandia zebra (zebra mbuna)
KEGG pathway mze04350
Organism: Maylandia zebra (zebra mbuna) (Eukaryotes > Animals > Fishes > other Teleostei)
The steps and any description are KEGG's general ones. This genome's genes are matched to them by orthology.
Class: Environmental Information Processing > Signal transduction

[Interactions and regulation (reference wiring, genes placed by orthology)]
bmp2b group (bmp2b, bmp16, admp, bmp4, bmp6, 101470930 [BMP2]) activates bmpr1ba group (bmpr1ba, bmpr1bb, acvr1l, acvr1, acvrl1, 101467782 [BMPR1A]).
bmpr1ba group activates smad1/smad5/smad9 by phosphorylation.
bmpr1ba group binds bmpr2 group (bmpr2, acvr2aa, acvr2a, 101480484 [BMPR2]) and the complex of hjv/143421163 [HJV] + neo1a.
inhbb/101471544 [INHBB]/101477046 [INHBB] activates bmpr1ba group.
The complex of smad4a group (smad4a, smad10a, 101467180 [SMAD4], 101485614 [SMAD4], 143412293 [SMAD4]) + smad1/smad5/smad9 induces expression of hamp group (hamp, 101481600 [HAMP], 101486443 [HAMP], 106676198 [HAMP], 106676204 [HAMP], 112430041 [HAMP], 112435579 [HAMP], 112435580 [HAMP], 112435583 [HAMP]).
The complex of Fe3+ + tfa activates tfr1b group (tfr1b, 101482579 [TFRC], 106674511 [TFRC], 106675711 [TFRC]).
tfr1b group activates tfr2.
tfr2 binds hjv/143421163 [HJV].
Fe3+ binds tfa.
neo1a binds hjv/143421163 [HJV].
rgma/rgmd/rgmb binds bmpr1ba group.
smad1/smad5/smad9 activates smad4a group.
grem1b/grem2a/grem1a inhibits bmp16 group (bmp2b, bmp16, admp, bmp4, bmp5, bmp6, bmp7b, bmp8a, gdf5, gdf6a, gdf6b, amh, 101470930 [BMP2], 101476232 [BMP7]).
bmp16 group activates bmpr2/101480484 [BMPR2].
nbl1 inhibits bmp16 group.
chrd inhibits bmp16 group.
admp group (bmp2b, bmp16, admp, bmp4, 101470930 [BMP2]) activates bmpr1ba group.
nog2/nog/101476065 [NOG] inhibits bmp16 group.
bambia inhibits bmpr1ba group.
The complex of smad4a group + smad1/smad5/smad9 induces expression of id1 group (id1, id2a, id3, id4).
mapk3/mapk1 inhibits smad1/smad5/smad9 and smad2 group (smad2, smad3b, 101470473 [SMAD2], 101485832 [SMAD3]).
smad2 group activates smad4a group.
tmem53/si:dkey-5i3.5/101487739 [TMEM53] inhibits smad1/smad5/smad9.
lemd3 inhibits smad1/smad5/smad9 and smad2 group.
thbs1b/thbs1a inhibits ltbp1.
ltbp1 inhibits tgfb1a group (tgfb1a, tgfb5, tgfb2, tgfb3, 101467951 [TGFB3]).
tgfb1a group activates tgfbr2b group (tgfbr2b, tgfbr2l, 101479131 [TGFBR2], 112430746 [TGFBR2], 112435557 [TGFBR2]).
tgfbr2b group activates rhoab group (rhoab, rhoca, rhoaa, 101464339 [RHOA], 101476261 [RHOA], 101485690 [RHOA]) and ppp2r1bb group (ppp2r1bb, ppp2cab, ppp2cb, 101487597 [PPP2C]).
ppp2r1bb group activates rps6kb1a/rps6kb1b/101478146 [RPS6KB] by dephosphorylation.
rhoab group activates rock1.
dcn inhibits tgfb1a group.
101467886 [TNF]/101469924 [TNF]/101472170 [TNF] indirectly activates smad6b/smad7/101484891 [SMAD6].
smad6b/smad7/101484891 [SMAD6] inhibits smad2 group and smad1/smad5/smad9.
smad6b/smad7/101484891 [SMAD6] binds smurf1/101467626 [SMURF]/101469682 [SMURF].
smurf1/101467626 [SMURF]/101469682 [SMURF] inhibits the complex of tgfbr2b group + tgfbr1b.
bambia inhibits tgfbr1b.
tgfbr1b activates smad2 group by phosphorylation.
zfyve9b/zfyve9a/zfyve16 dissociates from smad2 group.
The complex of smad4a group + smad2 group activates the complex of tfdp1a + e2f4/e2f5/101479954 [E2F4_5] + rbl2/rbl1.
The complex of tfdp1a + e2f4/e2f5/101479954 [E2F4_5] + rbl2/rbl1 represses expression of myca/mych/101464606 [MYC].
myca/mych/101464606 [MYC] inhibits cdkn2a/b.
The complex of skp1 + cul1 + rbx1 inhibits smad2 group.
skib/skia binds the complex of ncor1 + skila + hdac2/hdac1/101473181 [HDAC1_2] + sin3aa/101483700 [SIN3A].
The complex of skib/skia + ncor1 + skila + hdac2/hdac1/101473181 [HDAC1_2] + sin3aa/101483700 [SIN3A] inhibits smad4a group.
fmoda/fmodb/zgc:113307 inhibits tgfb1a group.
emp3a/emp3b binds tgfbr2b group.
lrrc32/nrros activates tgfb1a group by binding.
tgif1/tgif2 inhibits smad2 group.
The complex of sp1 + crebbpa group (crebbpa, ep300a, crebbpb, ep300b) induces expression of cdkn2a/b.
fsta inhibits inhbaa group (inhbaa, inhbab, inhbb, 101471544 [INHBB], 101477046 [INHBB]).
inhbaa group activates acvr2aa group (acvr2aa, acvr2a, 101465379 [ACVR2B], 101478569 [ACVR2B]).
inhbaa group inhibits tgfb1a group and spaw/ndr2/101470162 [NODAL].
spaw/ndr2/101470162 [NODAL] activates acvr2aa group.
lft1 inhibits tgfb1a group and spaw/ndr2/101470162 [NODAL].
bambia inhibits acvr1l group (acvr1l, acvr1, acvrl1, acvr1ba, 101476960 [ACVR1B]).
acvr1l group activates smad2 group by phosphorylation.
acvr1ba/acvr1c/101476960 [ACVR1B] activates smad2 group by phosphorylation.
The complex of smad4a group + smad2 group induces expression of pitx2.

[Genes]
skp1 (101469121): S-phase kinase-associated protein 1 [K03094]
101467886: lymphotoxin-alpha [K03156]
101469924: tumor necrosis factor [K03156]
101472170: tumor necrosis factor [K03156]
cul1 (101485891): cullin-1 [K03347]
ppp2r1bb (101483438): serine/threonine-protein phosphatase 2A 65 kDa regulatory subunit A beta isoform [K03456]
rbx1 (101480103): E3 ubiquitin-protein ligase RBX1 [K03868; EC 2.3.2.32]
mapk3 (101474234): mitogen-activated protein kinase 1 [K04371; EC 2.7.11.24]
mapk1 (101486997): mitogen-activated protein kinase 1 [K04371; EC 2.7.11.24]
101464606: transcriptional regulator Myc-2 isoform X1 [K04377]
myca (101474120): myc proto-oncogene protein [K04377]
mych (101479046): transcriptional regulator Myc-A [K04377]
ppp2cab (101470047): serine/threonine-protein phosphatase 2A catalytic subunit alpha isoform [K04382; EC 3.1.3.16]
ppp2cb (101479611): serine/threonine-protein phosphatase 2A catalytic subunit beta isoform [K04382; EC 3.1.3.16]
101487597: serine/threonine-protein phosphatase 2A catalytic subunit alpha isoform [K04382; EC 3.1.3.16]
tgfbr2b (101465777): TGF-beta receptor type-2 isoform X1 [K04388; EC 2.7.11.30]
tgfbr2l (101478446): TGF-beta receptor type-2 [K04388; EC 2.7.11.30]
101479131: TGF-beta receptor type-2 [K04388; EC 2.7.11.30]
112430746: TGF-beta receptor type-2-like [K04388; EC 2.7.11.30]
112435557: TGF-beta receptor type-2-like [K04388; EC 2.7.11.30]
crebbpa (101467023): CREB-binding protein isoform X1 [K04498; EC 2.3.1.48]
ep300a (101468013): histone acetyltransferase p300 isoform X1 [K04498; EC 2.3.1.48]
crebbpb (101476833): CREB-binding protein [K04498; EC 2.3.1.48]
ep300b (101478121): histone acetyltransferase p300 isoform X1 [K04498; EC 2.3.1.48]
101470473: mothers against decapentaplegic homolog 2 isoform X1 [K04500]
smad2 (101480714): mothers against decapentaplegic homolog 2 isoform X3 [K04500, K23605]
101467180: mothers against decapentaplegic homolog 4 [K04501]
smad4a (101481185): mothers against decapentaplegic homolog 4a [K04501]
smad10a (101485383): mothers against decapentaplegic homolog 4 isoform X1 [K04501]
101485614: mothers against decapentaplegic homolog 4 [K04501]
143412293: mothers against decapentaplegic homolog 4 [K04501]
101464339: rho-related GTP-binding protein RhoA-C [K04513]
rhoab (101465971): rho-related GTP-binding protein RhoA-B [K04513]
rhoca (101472412): rho-related GTP-binding protein RhoA-D [K04513]
101476261: Ras homolog gene family, member A [K04513]
rhoaa (101478838): rho-related GTP-binding protein RhoA-C [K04513]
101485690: rho-related GTP-binding protein RhoA-B [K04513]
rock1 (101478273): rho-associated protein kinase 1 isoform X1 [K04514; EC 2.7.11.39]
ncor1 (101469949): nuclear receptor corepressor 1 isoform X1 [K04650]
chrd (101477679): chordin [K04657]
101476065: noggin [K04658]
nog2 (101479595): noggin-2 [K04658]
nog (101487283): noggin [K04658]
dcn (101466608): decorin [K04660]
fsta (101487624): follistatin isoform X1 [K04661]
bmp4 (101478902): bone morphogenetic protein 4 [K04662]
bmp5 (101475162): bone morphogenetic protein 5 [K04663]
gdf5 (101471403): growth/differentiation factor 5 [K04664]
amh (101475257): muellerian-inhibiting factor [K04665]
101470162: nodal homolog 2-A [K04666]
spaw (101479208): nodal homolog [K04666]
ndr2 (101482253): nodal homolog [K04666]
inhbaa (101479519): inhibin beta A chain [K04667]
inhbab (101484858): inhibin beta A chain [K04667]
lft1 (101475792): left-right determination factor [K04668]
acvr2aa (101464704): LOW QUALITY PROTEIN: activin receptor type-2A [K04670; EC 2.7.11.30]
acvr2a (101481875): activin receptor type-2A [K04670; EC 2.7.11.30]
101480484: bone morphogenetic protein receptor type-2 [K04671; EC 2.7.11.30]
bmpr2 (101485979): bone morphogenetic protein receptor type-2 [K04671; EC 2.7.11.30]
101467782: bone morphogenetic protein receptor type-1A isoform X2 [K04673; EC 2.7.11.30]
tgfbr1b (101479229): TGF-beta receptor type-1 [K04674; EC 2.7.11.30]
acvr1l (101467323): activin receptor type-1 [K04675; EC 2.7.11.30]
acvr1 (101472561): activin receptor type-1 isoform X2 [K04675; EC 2.7.11.30]
acvrl1 (101486234): serine/threonine-protein kinase receptor R3 [K04675; EC 2.7.11.30]
smad1 (101470588): mothers against decapentaplegic homolog 1 [K04676]
101484891: mothers against decapentaplegic homolog 6 [K04677]
smad6b (101486989): mothers against decapentaplegic homolog 6 [K04677]
101467626: E3 ubiquitin-protein ligase SMURF2 isoform X1 [K04678; EC 2.3.2.26]
101469682: E3 ubiquitin-protein ligase SMURF2 isoform X1 [K04678; EC 2.3.2.26]
smurf1 (101471598): E3 ubiquitin-protein ligase SMURF1 isoform X1 [K04678; EC 2.3.2.26]
zfyve9b (101478409): MAD, mothers against decapentaplegic interacting protein [K04679]
zfyve9a (101480208): MAD, mothers against decapentaplegic interacting protein [K04679]
zfyve16 (101483436): MAD, mothers against decapentaplegic interacting protein [K04679]
id1 (101477727): DNA-binding protein inhibitor ID-1 isoform X1 [K04680]
rbl2 (101477214): retinoblastoma-like protein 2 isoform X1 [K04681]
rbl1 (101487679): retinoblastoma-like protein 1 [K04681]
e2f4 (101475808): transcription factor E2F4 [K04682]
101479954: transcription factor E2F5 [K04682]
e2f5 (101486034): transcription factor E2F5 [K04682]
tfdp1a (101486697): transcription factor Dp-1 [K04683]
sp1 (101477446): transcription factor Sp1 isoform X1 [K04684]
cdkn2a/b (101471656): cyclin-dependent kinase 4 inhibitor B [K04685]
pitx2 (101486322): pituitary homeobox 2 isoform X1 [K04686]
rps6kb1a (101465875): ribosomal protein S6 kinase beta-1 isoform X1 [K04688; EC 2.7.11.1]
101478146: ribosomal protein S6 kinase beta-2 isoform X1 [K04688; EC 2.7.11.1]
rps6kb1b (101485102): ribosomal protein S6 kinase beta-1 [K04688; EC 2.7.11.1]
101473181: probable histone deacetylase 1-B isoform X1 [K06067; EC 3.5.1.98]
hdac2 (101478271): histone deacetylase 2 [K06067; EC 3.5.1.98]
hdac1 (101481782): probable histone deacetylase 1-B [K06067; EC 3.5.1.98]
101482579: transferrin receptor protein 1 [K06503]
tfr1b (101486604): transferrin receptor protein 1 [K06503]
106674511: transferrin receptor protein 1 [K06503]
106675711: transferrin receptor protein 1 [K06503]
neo1a (101476342): neogenin [K06766]
fbn1 (101473881): fibrillin-1 [K06825]
rgmb (101465521): RGM domain family member B [K06847]
zgc:113307 (101470081): fibromodulin [K08121]
fmoda (101470571): fibromodulin [K08121]
fmodb (101470684): fibromodulin [K08121]
bambia (101482795): BMP and activin membrane-bound inhibitor [K10162]
sin3aa (101468364): SIN3 transcription regulator family member Aa isoform X2 [K11644]
101483700: paired amphipathic helix protein Sin3a [K11644]
tgfb1a (101473892): transforming growth factor beta-1 [K13375]
tgfb5 (101466107): transforming growth factor beta-2 [K13376]
tgfb2 (101469764): transforming growth factor beta-2 isoform X1 [K13376]
101467951: transforming growth factor beta-3 [K13377]
tgfb3 (101470853): transforming growth factor beta-3 [K13377]
101476960: activin receptor type-1B [K13567; EC 2.7.11.30]
acvr1ba (101485924): activin receptor type-1B [K13567; EC 2.7.11.30]
acvr1c (101474023): activin receptor type-1C [K13568; EC 2.7.11.30]
bmpr1ba (101473497): bone morphogenetic protein receptor type-1B isoform X1 [K13578; EC 2.7.11.30]
bmpr1bb (101481773): bone morphogenetic protein receptor, type IBb [K13578; EC 2.7.11.30]
101465379: activin receptor type-2B [K13596; EC 2.7.11.30]
101478569: activin receptor type-2B [K13596; EC 2.7.11.30]
tfa (101483054): transferrin [K14736]
bmp6 (101476405): bone morphogenetic protein 6 [K16620]
bmp7b (101473671): bone morphogenetic protein 7 [K16621]
101476232: bone morphogenetic protein 7 [K16621]
bmp8a (101473689): bone morphogenetic protein 8A [K16622]
smad5 (101464356): mothers against decapentaplegic homolog 5 isoform X1 [K16790]
smad9 (101471366): mothers against decapentaplegic homolog 9 [K16791]
thbs1b (101472122): LOW QUALITY PROTEIN: thrombospondin-1 [K16857]
thbs1a (101487021): thrombospondin-1 [K16857]
id2a (101469221): DNA-binding protein inhibitor ID-2a [K17693]
id3 (101474249): DNA-binding protein inhibitor ID-3 [K17694]
id4 (101483990): DNA-binding protein inhibitor ID-4 [K17695]
skila (101482730): Ski-like protein [K18499]
tgif1 (101465438): homeobox protein TGIF1 [K19383]
lemd3 (101484863): inner nuclear membrane protein Man1 [K19410]
tgif2 (101472998): uncharacterized protein tgif2 [K19553]
nbl1 (101469988): neuroblastoma suppressor of tumorigenicity 1 [K19558]
ltbp1 (101477739): latent transforming growth factor beta binding protein 1 [K19559]
smad7 (101474753): mothers against decapentaplegic homolog 7 [K19631]
gdf6a (101484183): growth/differentiation factor 6-A [K20012]
gdf6b (101485415): growth/differentiation factor 6 [K20012]
bmp2b (101466492): bone morphogenetic protein 2 [K21283]
bmp16 (101466778): bone morphogenetic protein 2 isoform X1 [K21283]
admp (101467600): bone morphogenetic protein 2-like [K21283]
101470930: bone morphogenetic protein 2-B isoform X1 [K21283]
101471544: inhibin beta B chain-like [K22687]
101477046: inhibin beta B chain [K22687]
inhbb (101480329): inhibin beta B chain [K22687]
rgma (101475448): repulsive guidance molecule A [K23096]
rgmd (101486019): repulsive guidance molecule A [K23096]
hjv (101479411): hemojuvelin [K23100]
143421163: hemojuvelin [K23100]
hamp (101468970): hepcidin-1 [K23106]
101481600: hepcidin-like [K23106]
101486443: hepcidin [K23106]
106676198: hepcidin [K23106]
106676204: hepcidin [K23106]
112430041: hepcidin [K23106]
112435579: hepcidin [K23106]
112435580: hepcidin [K23106]
112435583: hepcidin [K23106]
grem1b (101465411): gremlin [K23318]
grem2a (101465852): gremlin [K23318]
grem1a (101472725): gremlin [K23318]
adamtsl7 (101466385): thrombospondin type-1 domain-containing protein 4 [K23377]
thsd4 (101486251): thrombospondin type-1 domain-containing protein 4 [K23377]
101485832: mothers against decapentaplegic homolog 3 [K23605]
smad3b (101486706): mothers against decapentaplegic homolog 3 [K23605]
tfr2 (101483087): transferrin receptor protein 2 [K23910]
emp3a (101471457): epithelial membrane protein 3 [K26257]
emp3b (101477753): epithelial membrane protein 3 [K26257]
lrrc32 (101485062): transforming growth factor beta activator LRRC32 [K26316]
nrros (101479787): transforming growth factor beta activator LRRC33 [K26317]
skib (101474561): Ski oncogene [K26503]
skia (101486759): Ski oncogene [K26503]
si:dkey-5i3.5 (101471386): transmembrane protein 53 [K28359]
tmem53 (101480338): transmembrane protein 53 [K28359]
101487739: transmembrane protein 53 [K28359]
